A KEGG organism pathway
Organism: Actinomycetospora sp. NBC_00405 (Prokaryotes > Bacteria > Actinomycetota > Actinomycetospora)
The steps and any description are KEGG's general ones. This genome's genes are matched to them by orthology.

[Reactions]
  Dolichyl phosphate D-mannose + [Protein]-L-serine <=> Dolichyl phosphate + G13027 (R07620, EC 2.4.1.109). Catalysed by dolichyl-phosphate-mannose-protein mannosyltransferase: OG774_13075.

Name of this pathway: Other types of O-glycan biosynthesis - Actinomycetospora sp. NBC_00405
KEGG pathway acty00514
Class: Metabolism > Glycan biosynthesis and metabolism
